Organism: Tyto alba. Proteins placed by automatic annotation (unreviewed entries).

Sub-pathway: D-ribose 5-phosphate from D-ribulose 5-phosphate (non-oxidative stage)
Step 1 of 1: ribose-5-phosphate isomerase (EC 5.3.1.6). Genes: N341_08991 (A0A093F3S1)
  aldehydo-D-ribose 5-phosphate = D-ribulose 5-phosphate [RHEA:14657]

Sub-pathway: D-glyceraldehyde 3-phosphate and beta-D-fructose 6-phosphate from D-ribose 5-phosphate and D-xylulose 5-phosphate (non-oxidative stage)
Step 2 of 3: transaldolase (EC 2.2.1.2). Genes: N341_04636 (A0A093FX67)
  D-sedoheptulose 7-phosphate + D-glyceraldehyde 3-phosphate = D-erythrose 4-phosphate + beta-D-fructose 6-phosphate [RHEA:17053]

Sub-pathway: D-ribulose 5-phosphate from D-glucose 6-phosphate (oxidative stage)
Step 2 of 3: 6-phosphogluconolactonase (EC 3.1.1.31); glucose-6-phosphate dehydrogenase (NADP(+)) (EC 1.1.1.49); glucose-6-phosphate dehydrogenase [NAD(P)(+)] (EC 1.1.1.363); glucose 1-dehydrogenase [NAD(P)(+)] (EC 1.1.1.47). Genes: N341_09076 (A0A093FGD5)
  6-phospho-D-glucono-1,5-lactone + H2O = 6-phospho-D-gluconate + H(+) [RHEA:12556]
  D-glucose 6-phosphate + NADP(+) = 6-phospho-D-glucono-1,5-lactone + NADPH + H(+) [RHEA:15841]
  D-glucose 6-phosphate + NAD(+) = 6-phospho-D-glucono-1,5-lactone + NADH + H(+) [RHEA:38215]
  D-glucosamine 6-phosphate + NADP(+) = 2-amino-2-deoxy-6-phospho-D-glucono-1,5-lactone + NADPH + 2 H(+) [RHEA:62088]
  D-glucose + NAD(+) = D-glucono-1,5-lactone + NADH + H(+) [RHEA:14293]
  D-glucose 6-sulfate + NADP(+) = 6-sulfo-D-glucono-1,5-lactone + NADPH + H(+) [RHEA:62080]
  2-deoxy-D-glucose 6-phosphate + NADP(+) = 2-deoxy-6-phospho-D-glucono-1,5-lactone + NADPH + H(+) [RHEA:62068]
  D-glucose + NADP(+) = D-glucono-1,5-lactone + NADPH + H(+) [RHEA:14405]
  2-deoxy-D-glucose 6-phosphate + NAD(+) = 2-deoxy-6-phospho-D-glucono-1,5-lactone + NADH + H(+) [RHEA:62064]
  D-galactose 6-phosphate + NADP(+) = 6-phospho-D-galactono-1,5-lactone + NADPH + H(+) [RHEA:62072]
  D-galactose 6-phosphate + NAD(+) = 6-phospho-D-galactono-1,5-lactone + NADH + H(+) [RHEA:62076]

Pathway: pentose phosphate pathway (carbohydrate degradation) in Tyto alba.
